# Aflatoxin biosynthesis - Remersonia thermophila
KEGG pathway rthe00254
Organism: Remersonia thermophila (Eukaryotes > Fungi > Ascomycetes > Sordariomycetes)
Derived from the reference map by orthology, which does not show that the pathway is active here.
Class: Metabolism > Biosynthesis of other secondary metabolites

[Reactions]
Acetyl-CoA => Malonyl-CoA. ATP + Acetyl-CoA + HCO3- <=> ADP + Orthophosphate + Malonyl-CoA (R00742, EC 6.4.1.2). Catalysed by acetyl-CoA carboxylase / biotin carboxylase 1: VTJ83DRAFT_2739 (98123686).
